ATP6V1F: predicted functional interactions
Reactome functional interaction network. Organism: Homo sapiens.

ATP6V1F has a predicted functional interaction (classifier score) with CCDC115 (0.89), DMXL2 (0.93), RNASEK (0.91), TMEM199 (0.92).